5-phospho-alpha-D-ribose 1-diphosphate biosynthesis in Yersinia canariae

Class: Metabolic intermediate biosynthesis. Proteins placed by automatic annotation (unreviewed entries).

Sub-pathway: 5-phospho-alpha-D-ribose 1-diphosphate from D-ribose 5-phosphate (route I)
Step 1 of 1: ribose-phosphate diphosphokinase (EC 2.7.6.1). Genes: prs (F0T03_11955, A0A857F1A9)
  D-ribose 5-phosphate + ATP = 5-phospho-alpha-D-ribose 1-diphosphate + AMP + H(+) [RHEA:15609]

Sub-pathway: 5-phospho-alpha-D-ribose 1-diphosphate from D-ribose 5-phosphate (route II)
Step 3 of 3: ribose 1,5-bisphosphate phosphokinase (EC 2.7.4.23). Genes: phnN (F0T03_02910, A0A857EV60)
  alpha-D-ribose 1,5-bisphosphate + ATP = 5-phospho-alpha-D-ribose 1-diphosphate + ADP [RHEA:20109]

Not placed at a step:
Member: phosphopentomutase (EC 5.4.2.7). Genes: deoB (F0T03_03485, A0A857F5D9)
  2-deoxy-alpha-D-ribose 1-phosphate = 2-deoxy-D-ribose 5-phosphate [RHEA:27658]
  alpha-D-ribose 1-phosphate = D-ribose 5-phosphate [RHEA:18793]
